Alpha-ribazole biosynthesis in Octadecabacter ascidiaceicola

Class: Nucleoside biosynthesis. Proteins placed by automatic annotation (unreviewed entries).

Sub-pathway: alpha-ribazole from 5,6-dimethylbenzimidazole
Step 1 of 2: nicotinate-nucleotide--dimethylbenzimidazole phosphoribosyltransferase (EC 2.4.2.21). Genes: cobU (OCA8868_01561, A0A238K5M3)
  5,6-dimethylbenzimidazole + nicotinate beta-D-ribonucleotide = alpha-ribazole 5'-phosphate + nicotinate + H(+) [RHEA:11196]
